Myo-inositol biosynthesis in Amniculicola lignicola CBS 123094

Class: Polyol metabolism. Proteins placed by automatic annotation (unreviewed entries).

Sub-pathway: myo-inositol from D-glucose 6-phosphate
Step 1 of 2: inositol-3-phosphate synthase (EC 5.5.1.4). Genes: P154DRAFT_567015 (A0A6A5W478)
  D-glucose 6-phosphate = 1D-myo-inositol 3-phosphate [RHEA:10716]
Step 2 of 2: inositol-phosphate phosphatase (EC 3.1.3.25). Genes: P154DRAFT_620763 (A0A6A5WEQ3), P154DRAFT_184748 (A0A6A5X1R8), P154DRAFT_516582 (A0A6A5X4A6)
  a myo-inositol phosphate + H2O = myo-inositol + phosphate [RHEA:24056]
